Organism: Aquitalea magnusonii H3, genome GCF_002217795.2 (Betaproteobacteria); 4 of 4 orthologous groups of one pathway present.

- ProB, Glutamate 5-kinase (COG0263; EC 2.7.2.11): DLM_RS21870 (WP_089082808.1, 372 aa)
- ProA, Gamma-glutamyl phosphate reductase (COG0014; EC 1.2.1.41): DLM_RS21275 (WP_089082902.1, 419 aa)
- ProC, Pyrroline-5-carboxylate reductase (COG0345; EC 1.5.1.2): DLM_RS20170 (WP_089082491.1, 267 aa)
- OCDMu, Ornithine cyclodeaminase (COG2423; EC 4.3.1.12): DLM_RS07605 (WP_089084183.1, 312 aa)

Pathway or system: Proline biosynthesis.
